# Lipid metabolism > lipid degradation > triacylglycerol lipase activities > diacyl-/triacylglycerol lipase activities > lipase (LIP)

Organism: Triticum turgidum
Source: MapMan bin assignment (PLAZA 5.0)

Genes assigned to this bin (9):
TRITD2Av1G155370, TRITD5Av1G118440, TRITD5Bv1G098370, TRITD7Av1G102470, TRITD7Av1G209900, TRITD7Av1G209910, TRITD7Bv1G075850, TRITD7Bv1G162400, TRITD7Bv1G162410

Identifier: 5.7.1.2.2
Parent bin: Lipid metabolism > lipid degradation > triacylglycerol lipase activities > diacyl-/triacylglycerol lipase activities
